L-tryptophan biosynthesis in Empedobacter tilapiae

Class: Amino-acid biosynthesis. Proteins placed by automatic annotation (unreviewed entries).

Sub-pathway: L-tryptophan from chorismate
Step 3 of 5: phosphoribosylanthranilate isomerase (EC 5.3.1.24). Genes: trpF (E4J94_00835, A0A4Z1BRG6), trpF (E4J94_05135, A0A4Z1BTR1)
  N-(5-phospho-beta-D-ribosyl)anthranilate = 1-(2-carboxyphenylamino)-1-deoxy-D-ribulose 5-phosphate [RHEA:21540]
Step 4 of 5: indole-3-glycerol-phosphate synthase (EC 4.1.1.48). Genes: trpC (E4J94_05140, A0A4Z1CAN3)
  1-(2-carboxyphenylamino)-1-deoxy-D-ribulose 5-phosphate + H(+) = (1S,2R)-1-C-(indol-3-yl)glycerol 3-phosphate + CO2 + H2O [RHEA:23476]
Step 5 of 5: tryptophan synthase (EC 4.2.1.20). Genes: trpB (E4J94_05130, A0A4Z1BWL9), trpA (E4J94_05295, A0A4Z1CAQ5)
  (1S,2R)-1-C-(indol-3-yl)glycerol 3-phosphate + L-serine = D-glyceraldehyde 3-phosphate + L-tryptophan + H2O [RHEA:10532]
